EMBL GEMs Alicyclobacillus acidocaldarius subsp acidocaldarius DSM 446: Citric Acid Cycle
Organism: Alicyclobacillus acidocaldarius subsp acidocaldarius DSM 446
13 reactions and 18 genes.
The model file names no subsystems; reactions are grouped by the subsystem or pathway that their identifiers have in BiGG, VMH, KEGG or MetaCyc, so a group may be only a fragment of its pathway.

1. Fumarase (FUM), EC 4.2.1.2
   Fumarate + H2O <-> L-Malate  (cytosol)
   Genes: WP_012810135.1

2. Malate dehydrogenase (MDH), EC 1.1.1.37
   L-Malate + NAD+ <-> H+ + NADH + Oxaloacetate  (cytosol)
   Genes: WP_012809938.1 or WP_012811599.1 or WP_012811886.1

3. Citrate synthase (CS), EC 2.3.3.3
   Acetyl-CoA + H2O + Oxaloacetate -> Citrate + CoA + H+  (cytosol)
   Genes: WP_012811483.1

4. Aconitase (ACONT), EC 4.2.1.3
   Citrate <-> Isocitrate  (cytosol)
   Genes: WP_012810308.1

5. Aconitase (half-reaction B, Isocitrate hydro-lyase) (ACONTb), EC 4.2.1.3
   Cis-Aconitate + H2O <-> Isocitrate  (cytosol)
   Genes: WP_012810308.1

6. Isocitrate dehydrogenase (NADP) (ICDHyr), EC 1.1.1.42
   Isocitrate + NADP+ <-> 2-Oxoglutarate + CO2 + NADPH  (cytosol)
   Genes: WP_012809875.1 or WP_012811600.1

7. 2-Oxogluterate dehydrogenase (AKGDH), EC 2.3.1.61
   2-Oxoglutarate + CoA + NAD+ -> CO2 + NADH + Succinyl-CoA  (cytosol)
   Genes: WP_012809879.1 and WP_012811413.1 and WP_012811414.1

8. Succinyl-CoA synthetase (ADP-forming) (SUCOAS), EC 6.2.1.5
   ATP + CoA + Succinate <-> ADP + Phosphate + Succinyl-CoA  (cytosol)
   Genes: WP_008336470.1 and WP_012810730.1

9. 2 oxoglutarate decarboxylase (OXGDC), EC 4.1.1.71
   2-Oxoglutarate + H+ -> CO2 + Succinic semialdehyde  (cytosol)
   Genes: WP_012811209.1

10. Aconitase (half-reaction A, Citrate hydro-lyase) (ACONTa), EC 4.2.1.3
   Citrate <-> Cis-Aconitate + H2O  (cytosol)
   Genes: WP_012810308.1

11. Malate dehydrogenase (ubiquinone 8 as acceptor) (MDH2)
   L-Malate + Ubiquinone-8 -> Oxaloacetate + Ubiquinol-8  (cytosol)
   Genes: WP_041707525.1

12. Malate dehydrogenase (menaquinone 8 as acceptor) (MDH3)
   L-Malate + Menaquinone 8 -> Menaquinol 8 + Oxaloacetate  (cytosol)
   Genes: WP_041707525.1

13. Succinate dehydrogenase (SUCD1), EC 1.3.5.1
   FADH2 + Fumarate -> FAD + Succinate  (cytosol)
   Genes: WP_008341235.1 and WP_012811160.1 and WP_012811161.1